A KEGG organism pathway
Organism: Pseudomonas marincola (Prokaryotes > Bacteria > other Gammaproteobacteria > Pseudomonas)
Genes are placed on KEGG's reference pathway by orthology. The organism may not use every step.

## Reaction sequence 1
1. Oxaloacetate + Propanoyl-CoA <=> 2-Methylcitrate. 2-Methylcitrate + CoA <=> Propanoyl-CoA + Oxaloacetate + H2O (R00931, EC 2.3.3.5). Catalysed by 2-methylcitrate synthase: prpC (PMYSY11_2688).
2. 2-Methylcitrate => 2-Methyl-trans-aconitate. 2-Methylcitrate <=> 2-Methyl-trans-aconitate + H2O (R11263, EC 4.2.1.117). Catalysed by 2-methylcitrate dehydratase (2-methyl-trans-aconitate forming): acnA (PMYSY11_2689).
3. 2-Methyl-trans-aconitate <=> (Z)-But-2-ene-1,2,3-tricarboxylate (R11264, EC 5.3.3.-). Catalysed by 2-methylaconitate isomerase: PMYSY11_2690.
4. (Z)-But-2-ene-1,2,3-tricarboxylate <=> (2S,3R)-3-Hydroxybutane-1,2,3-tricarboxylate. (2S,3R)-3-Hydroxybutane-1,2,3-tricarboxylate <=> (Z)-But-2-ene-1,2,3-tricarboxylate + H2O (R04425, EC 4.2.1.99). Catalysed by aconitate hydratase 2 / 2-methylisocitrate dehydratase: acnB (PMYSY11_2535).
5. (2S,3R)-3-Hydroxybutane-1,2,3-tricarboxylate <=> Succinate. (2S,3R)-3-Hydroxybutane-1,2,3-tricarboxylate <=> Pyruvate + Succinate (R00409, EC 4.1.3.30). Catalysed by methylisocitrate lyase: prpB (PMYSY11_2687).
6. Succinate => Fumarate. Quinone + Succinate <=> Hydroquinone + Fumarate (R02164, EC 1.3.5.1). Catalysed by succinate dehydrogenase flavoprotein subunit: sdhA (PMYSY11_2467); succinate dehydrogenase iron-sulfur subunit: sdhB (PMYSY11_2466); succinate dehydrogenase cytochrome b subunit: sdhC (PMYSY11_2469).
7. Fumarate => (S)-Malate. (S)-Malate <=> Fumarate + H2O (R01082, EC 4.2.1.2). Catalysed by fumarate hydratase, class I: PMYSY11_1196; fumarate hydratase, class II: fumC (PMYSY11_1895).
8. (S)-Malate => Oxaloacetate. (S)-Malate + Quinone <=> Oxaloacetate + Hydroquinone (R00361, EC 1.1.5.4). Catalysed by malate dehydrogenase (quinone): mqo (PMYSY11_1204).

## Further reactions
* Propanoyl-CoA <=> Propenoyl-CoA. Electron-transferring flavoprotein + Propanoyl-CoA <=> Reduced electron-transferring flavoprotein + Propenoyl-CoA (R04432, EC 1.3.8.1). Catalysed by butyryl-CoA dehydrogenase: acdA (PMYSY11_2253).
* Propenoyl-CoA <=> 3-Hydroxypropionyl-CoA. 3-Hydroxypropionyl-CoA <=> Propenoyl-CoA + H2O (R03045, EC 4.2.1.17). Catalysed by enoyl-CoA hydratase: fadB (PMYSY11_1270), paaF (PMYSY11_0789); 3-hydroxyacyl-CoA dehydrogenase / enoyl-CoA hydratase / 3-hydroxybutyryl-CoA epimerase: PMYSY11_2645; 3-hydroxyacyl-CoA dehydrogenase / enoyl-CoA hydratase / 3-hydroxybutyryl-CoA epimerase / enoyl-CoA isomerase: fadB (PMYSY11_2800).
* 3-Oxopropanoate => Acetyl-CoA. 3-Oxopropanoate + CoA + NAD+ <=> Acetyl-CoA + CO2 + NADH + H+ (R00705, EC 1.2.1.18, 1.2.1.27). Catalysed by malonate-semialdehyde dehydrogenase (acetylating) / methylmalonate-semialdehyde dehydrogenase: mmsA (PMYSY11_1271), bauC (PMYSY11_3444).
* 3-Oxopropanoate => Acetyl-CoA. 3-Oxopropanoate + CoA + NADP+ <=> Acetyl-CoA + CO2 + NADPH + H+ (R00706, EC 1.2.1.18). Catalysed by malonate-semialdehyde dehydrogenase (acetylating) / methylmalonate-semialdehyde dehydrogenase: mmsA, bauC.
* Propanoyl-CoA <=> Propionyladenylate. Propionyladenylate + CoA <=> AMP + Propanoyl-CoA (R00926, EC 6.2.1.1). Catalysed by acetyl-CoA synthetase: acs (PMYSY11_1945), PMYSY11_2256, acs (PMYSY11_3651).
* Propionyladenylate <=> Propanoate. ATP + Propanoate <=> Diphosphate + Propionyladenylate (R01354, EC 6.2.1.1). Catalysed by acetyl-CoA synthetase: acs, PMYSY11_2256.
* Propanoyl phosphate <=> Propanoyl-CoA. Propanoyl-CoA + Orthophosphate <=> Propanoyl phosphate + CoA (R00921, EC 2.3.1.8). Catalysed by phosphate acetyltransferase: pta (PMYSY11_0937); phosphate acetyltransferase: pta (PMYSY11_0848).
* Thiamin diphosphate + 2-Oxobutanoate => 2-(alpha-Hydroxypropyl)thiamine diphosphate. 2-Oxobutanoate + Thiamin diphosphate <=> 2-(alpha-Hydroxypropyl)thiamine diphosphate + CO2 (R10996, EC 1.2.4.4). Catalysed by 2-oxoisovalerate dehydrogenase E1 component subunit alpha: pdhA (PMYSY11_0919); 2-oxoisovalerate dehydrogenase E1 component subunit beta: pdhB (PMYSY11_0920).
* 2-(alpha-Hydroxypropyl)thiamine diphosphate + Enzyme N6-(lipoyl)lysine <=> Enzyme N6-(S-propyldihydrolipoyl)lysine + Thiamin diphosphate (R10997, EC 1.2.4.4). Catalysed by 2-oxoisovalerate dehydrogenase E1 component subunit alpha: pdhA; 2-oxoisovalerate dehydrogenase E1 component subunit beta: pdhB.
* Enzyme N6-(S-propyldihydrolipoyl)lysine => Enzyme N6-(dihydrolipoyl)lysine + Propanoyl-CoA. Propanoyl-CoA + Enzyme N6-(dihydrolipoyl)lysine <=> CoA + Enzyme N6-(S-propyldihydrolipoyl)lysine (R10998, EC 2.3.1.168). Catalysed by 2-oxoisovalerate dehydrogenase E2 component (dihydrolipoyl transacylase): PMYSY11_0921.
* Enzyme N6-(dihydrolipoyl)lysine => Enzyme N6-(lipoyl)lysine. Enzyme N6-(dihydrolipoyl)lysine + NAD+ <=> Enzyme N6-(lipoyl)lysine + NADH + H+ (R07618, EC 1.8.1.4). Catalysed by dihydrolipoyl dehydrogenase: lpd (PMYSY11_1681), lpd (PMYSY11_2463).
* Propanoate <=> Propanoyl-CoA. Acetyl-CoA + Propanoate <=> Acetate + Propanoyl-CoA (R00928, EC 2.8.3.1). Catalysed by propionate CoA-transferase: carA (PMYSY11_0614).
* Propanoate <=> Propanoyl phosphate. ATP + Propanoate <=> ADP + Propanoyl phosphate (R01353, EC 2.7.2.1). Catalysed by acetate kinase: ackA (PMYSY11_0849).
* Propenoyl-CoA => Propanoyl-CoA. Propanoyl-CoA + NADP+ <=> Propenoyl-CoA + NADPH + H+ (R00919, EC 1.3.1.-). Catalysed by acrylyl-CoA reductase (NADPH): yhfP (PMYSY11_2484).
* 3-Oxopropanoate <=> beta-Alanine. L-Alanine + 3-Oxopropanoate <=> Pyruvate + beta-Alanine (R00907, EC 2.6.1.18). Catalysed by beta-alanine--pyruvate transaminase: bauA (PMYSY11_3446).
* Acetyl-CoA => Malonyl-CoA. ATP + Acetyl-CoA + HCO3- <=> ADP + Orthophosphate + Malonyl-CoA (R00742, EC 6.4.1.2). Catalysed by acetyl-CoA carboxylase, biotin carboxylase subunit: accC (PMYSY11_3978); acetyl-CoA carboxylase carboxyl transferase subunit alpha: accA (PMYSY11_3254); acetyl-CoA carboxylase carboxyl transferase subunit beta: accD (PMYSY11_2921); acetyl-CoA carboxylase biotin carboxyl carrier protein: accB (PMYSY11_3977).
* (S)-Methylmalonate semialdehyde => Propanoyl-CoA. (S)-Methylmalonate semialdehyde + CoA + NAD+ <=> Propanoyl-CoA + CO2 + NADH + H+ (R00935, EC 1.2.1.27). Catalysed by malonate-semialdehyde dehydrogenase (acetylating) / methylmalonate-semialdehyde dehydrogenase: mmsA, bauC.
* Succinate <=> Succinyl-CoA. ATP + Succinate + CoA <=> ADP + Orthophosphate + Succinyl-CoA (R00405, EC 6.2.1.5). Catalysed by succinyl-CoA synthetase alpha subunit: sucD (PMYSY11_2460); succinyl-CoA synthetase beta subunit: sucC (PMYSY11_2461).
* (S)-Lactate <=> Lactoyl-CoA. Lactoyl-CoA + Propanoate <=> (S)-Lactate + Propanoyl-CoA (R01449, EC 2.8.3.1). Catalysed by propionate CoA-transferase: carA.

## Compounds on the reference map, across all species
Acetyl-CoA; Succinate; Thiamin diphosphate; Malonyl-CoA; Succinyl-CoA; beta-Alanine; Propanoyl-CoA; 2-Oxobutanoate; Glycerone phosphate; Propanoate; (S)-Lactate; 3-Oxopropanoate; (S)-Lactaldehyde; Propanal; Acrylic acid; Methylglyoxal; Propane-1,2-diol; (S)-Methylmalonyl-CoA; Propynoate; Lactoyl-CoA; Propenoyl-CoA; 3-Hydroxypropanoate; (R)-Methylmalonyl-CoA; Methylmalonate; 2-Methylcitrate; beta-Alanyl-CoA; Propanoyl phosphate; (Z)-But-2-ene-1,2,3-tricarboxylate; (2S,3R)-3-Hydroxybutane-1,2,3-tricarboxylate; Hydroxyacetone; 3-Hydroxypropionyl-CoA; Propane-1-ol; Propionyladenylate; 2-Hydroxybutanoic acid; 3-Oxopropionyl-CoA; (S)-Methylmalonate semialdehyde; Enzyme N6-(lipoyl)lysine; Enzyme N6-(dihydrolipoyl)lysine; 2-(alpha-Hydroxypropyl)thiamine diphosphate; Enzyme N6-(S-propyldihydrolipoyl)lysine; 2-Methyl-trans-aconitate

This pathway is Propanoate metabolism - Pseudomonas marincola.
KEGG pathway pmao00640
Class: Metabolism > Carbohydrate metabolism

## Modules complete in this genome
* Methylcitrate cycle (M00982)

## Related pathways
* Glycolysis / Gluconeogenesis; Citrate cycle (TCA cycle); Glycine, serine and threonine metabolism; Cysteine and methionine metabolism; Valine, leucine and isoleucine degradation; beta-Alanine metabolism; Pyruvate metabolism; C5-Branched dibasic acid metabolism; Pantothenate and CoA biosynthesis
